TRNA-queuosine biosynthesis in Mogibacterium kristiansenii

Class: tRNA modification. Proteins placed by automatic annotation (unreviewed entries).

Member: tRNA-guanosine(34) preQ1 transglycosylase (EC 2.4.2.29). Genes: tgt (FYJ65_00035, A0A6N7XJG6)
  7-aminomethyl-7-carbaguanine + guanosine(34) in tRNA = 7-aminomethyl-7-carbaguanosine(34) in tRNA + guanine [RHEA:24104]
Member: S-adenosylmethionine:tRNA ribosyltransferase-isomerase (EC 2.4.99.17). Genes: queA (FYJ65_00030, A0A6N7X2L6)
  7-aminomethyl-7-carbaguanosine(34) in tRNA + S-adenosyl-L-methionine = epoxyqueuosine(34) in tRNA + adenine + L-methionine + 2 H(+) [RHEA:32155]
Member: epoxyqueuosine reductase (EC 1.17.99.6). Genes: queH (FYJ65_07370, A0A6N7X9B9)
  epoxyqueuosine(34) in tRNA + AH2 = queuosine(34) in tRNA + A + H2O [RHEA:32159]
